Reactions with no subsystem in unclassified Sutterellaceae (metagenomic species pangenome msp_1092) (part 3 of 3)
Subsystem of Gut microbiome atlas model msp_1092, a genome-scale metabolic model of unclassified Sutterellaceae (metagenomic species pangenome msp_1092). It holds 451 reactions.

307. enoyl-[acyl-carrier-protein] reductase (NADPH) (n-C18:0) (rxn08397), EC 1.3.1.10
   NADPH + H+ + trans-octadec-2-enoyl-[acyl-carrier protein] → NADP + Octadecanoyl-ACP  (cytosol)

308. enoyl-[acyl-carrier-protein] reductase (NADH) (n-C18:1) (rxn08398), EC 1.3.1.9
   NADH + H+ + trans-3-cis-11-vacceoyl-[acyl-carrier protein] → NAD + Octadecenoyl-ACP  (cytosol)

309. enoyl-[acyl-carrier-protein] reductase (NADPH) (n-C18:1) (rxn08399), EC 1.3.1.10
   NADPH + H+ + trans-3-cis-11-vacceoyl-[acyl-carrier protein] → NADP + Octadecenoyl-ACP  (cytosol)

310. 3-hydroxyacyl-CoA dehydratase (3-hydroxyoctadecanoyl-CoA) (rxn08413), EC 4.2.1.17
   H2O + (2E)-Octadecenoyl-CoA → (S)-3-Hydroxyoctadecanoyl-CoA  (cytosol)

311. fatty-acid-CoA ligase (decanoate transport via vectoral Co-A coupling) (rxn08448), EC 6.2.1.3
   ATP + CoA + H+ + Decanoate → PPi + AMP + Decanoyl-CoA  (cytosol)

312. fatty-acid-CoA ligase (hexanoate transport via vectoral Co-A coupling) (rxn08456), EC 6.2.1.3
   ATP + CoA + H+ + Hexanoate → PPi + AMP + Hexanoyl-CoA  (cytosol)

313. fatty-acid-CoA ligase (octanoate transport via vectoral Co-A coupling) (rxn08457), EC 6.2.1.3
   ATP + CoA + H+ + octanoate → PPi + AMP + Octanoyl-CoA  (cytosol)

314. glycogen synthase (ADPGlc) (rxn08615), EC 2.4.1.21
   ADPglucose + glycogen(n-1) ⇌ ADP + Glycogen  (cytosol)

315. 1,4-alpha-glucan branching enzyme (glycogen -> bglycogen) (rxn08605), EC 2.4.1.18
   Glycogen ⇌ branching glycogen  (cytosol)

316. 1,4-alpha-glucan branching enzyme (rxn09399), EC 2.4.1.18
   Amylose ⇌ Glycogen  (cytosol)

317. Glycerophosphodiester phosphodiesterase (Glycerophosphoserine) (rxn08668), EC 3.1.4.46
   H2O + Glycerophosphoserine → L-Serine + Glycerol-3-phosphate  (cytosol)

318. Phosphatidylserine syntase (Ecoli) (rxn10111), EC 2.7.8.8
   L-Serine + CDP-diacylglycerol → CMP + phosphatidylserine (Ecoli)  (cytosol)

319. Phosphatidylserine decarboxylase (Ecoli) (rxn10110), EC 4.1.1.65
   H+ + phosphatidylserine (Ecoli) → CO2 + Phosphatidylethanolamine (Ecoli)  (cytosol)

320. heptosyltransferase IV (LPS core synthesis) (rxn08713), EC 2.4.1.56
   ADP-L-glycero-D-manno-heptose + glucosyl-glucosyl-galactosyl-glucosyl-inner core oligosaccharide lipid A ⇌ ADP + core oligosaccharide lipid A  (cytosol)

321. Lysophospholipase L1 (2-acylglycerophosphotidate, n-C12:0) (periplasm) (rxn08796), EC 3.1.1.5
   H2O + 1-dodecanoyl-sn-glycerol 3-phosphate → H+ + Glycerol-3-phosphate + ddca  (cytosol)

322. fatty-acid-CoA ligase (dodecanoate transport via vectoral Co-A coupling) (rxn08449), EC 6.2.1.3
   ATP + CoA + H+ + ddca → PPi + AMP + Lauroyl-CoA  (cytosol)

323. Lysophospholipase L1 (2-acylglycerophosphotidate, n-C14:0) (periplasm) (rxn08797), EC 3.1.1.5
   H2O + 1-tetradecanoyl-sn-glycerol 3-phosphate → H+ + Glycerol-3-phosphate + Myristic acid  (cytosol)

324. Lysophospholipase L1 (2-acylglycerophosphotidate, n-C14:1) (periplasm) (rxn08798), EC 3.1.1.5
   H2O + 1-tetradec-7-enoyl-sn-glycerol 3-phosphate → H+ + Glycerol-3-phosphate + tetradecenoate  (cytosol)

325. fatty-acid-CoA ligase (tetradecenoate transport via vectoral Co-A coupling) (rxn08451), EC 6.2.1.3
   ATP + CoA + H+ + tetradecenoate → PPi + AMP + Tetradecenoyl-CoA  (cytosol)

326. Lysophospholipase L1 (2-acylglycerophosphotidate, n-C16:0) (periplasm) (rxn08799), EC 3.1.1.5
   H2O + 1-hexadecanoyl-sn-glycerol 3-phosphate → H+ + Glycerol-3-phosphate + Palmitate  (cytosol)

327. Lysophospholipase L1 (2-acylglycerophosphotidate, n-C16:1) (periplasm) (rxn08800), EC 3.1.1.5
   H2O + 1-hexadec-9-enoyl-sn-glycerol 3-phosphate → H+ + Glycerol-3-phosphate + hexadecenoate  (cytosol)

328. Lysophospholipase L1 (2-acylglycerophosphotidate, n-C18:0) (periplasm) (rxn08801), EC 3.1.1.5
   H2O + 1-octadecanoyl-sn-glycerol 3-phosphate → H+ + Glycerol-3-phosphate + ocdca  (cytosol)

329. Lysophospholipase L1 (2-acylglycerophosphotidate, n-C18:1) (periplasm) (rxn08802), EC 3.1.1.5
   H2O + 1-octadec-11-enoyl-sn-glycerol 3-phosphate → H+ + Glycerol-3-phosphate + octadecenoate  (cytosol)

330. Lysophospholipase L1 (2-acylglycerophosphoethanolamine, n-C12:0) (periplasm) (rxn08803), EC 3.1.1.5
   H2O + 1-Acyl-sn-glycero-3-phosphoethanolamine dodecanoyl → H+ + Glycerophosphoethanolamine + ddca  (cytosol)

331. Lysophospholipase L1 (2-acylglycerophosphoethanolamine, n-C14:0) (periplasm) (rxn08804), EC 3.1.1.5
   H2O + 1-Acyl-sn-glycero-3-phosphoethanolamine tetradecanoyl → H+ + Glycerophosphoethanolamine + Myristic acid  (cytosol)

332. Lysophospholipase L1 (2-acylglycerophosphoethanolamine, n-C14:1) (periplasm) (rxn08805), EC 3.1.1.5
   H2O + 1-Acyl-sn-glycero-3-phosphoethanolamine tetradec-7-enoyl → H+ + Glycerophosphoethanolamine + tetradecenoate  (cytosol)

333. Lysophospholipase L1 (2-acylglycerophosphoethanolamine, n-C16:0) (periplasm) (rxn08806), EC 3.1.1.5
   H2O + 1-Acyl-sn-glycero-3-phosphoethanolamine hexadecanoyl → H+ + Palmitate + Glycerophosphoethanolamine  (cytosol)

334. Lysophospholipase L1 (2-acylglycerophosphoethanolamine, n-C16:1) (periplasm) (rxn08807), EC 3.1.1.5
   H2O + 1-Acyl-sn-glycero-3-phosphoethanolamine hexadec-9-enoyl → H+ + Glycerophosphoethanolamine + hexadecenoate  (cytosol)

335. Lysophospholipase L1 (2-acylglycerophosphoethanolamine, n-C18:0) (periplasm) (rxn08808), EC 3.1.1.5
   H2O + H+ + L-2-Lysophosphatidylethanolamine → Glycerophosphoethanolamine + ocdca  (cytosol)

336. Lysophospholipase L1 (2-acylglycerophosphoethanolamine, n-C18:1) (periplasm) (rxn08809), EC 3.1.1.5
   H2O + L-2-Lysophosphatidylethanolamine → H+ + Glycerophosphoethanolamine + octadecenoate  (cytosol)

337. Lysophospholipase L1 (2-acylglycerophosphoglycerol, n-C12:0) (periplasm) (rxn08810), EC 3.1.1.5
   H2O + 1-Acyl-sn-glycero-3-phosphoglycerol dodecanoyl → H+ + ddca + Glycerophosphoglycerol  (cytosol)

338. Glycerophosphodiester phosphodiesterase (Glycerophosphoglycerol) (rxn08669), EC 3.1.4.46
   H2O + Glycerophosphoglycerol → Glycerol-3-phosphate + Glycerol  (cytosol)

339. Lysophospholipase L1 (2-acylglycerophosphoglycerol, n-C14:0) (periplasm) (rxn08811), EC 3.1.1.5
   H2O + 1-Acyl-sn-glycero-3-phosphoglycerol tetradecanoyl → H+ + Glycerophosphoglycerol + Myristic acid  (cytosol)

340. Lysophospholipase L1 (2-acylglycerophosphoglycerol, n-C14:1) (periplasm) (rxn08812), EC 3.1.1.5
   H2O + 1-Acyl-sn-glycero-3-phosphoglycerol tetradec-7-enoyl → H+ + Glycerophosphoglycerol + tetradecenoate  (cytosol)

341. Lysophospholipase L1 (2-acylglycerophosphoglycerol, n-C16:0) (periplasm) (rxn08813), EC 3.1.1.5
   H2O + 1-Acyl-sn-glycero-3-phosphoglycerol hexadecanoyl → H+ + Palmitate + Glycerophosphoglycerol  (cytosol)

342. Lysophospholipase L1 (2-acylglycerophosphoglycerol, n-C16:1) (periplasm) (rxn08814), EC 3.1.1.5
   H2O + 1-Acyl-sn-glycero-3-phosphoglycerol hexadec-9-enoyl → H+ + Glycerophosphoglycerol + hexadecenoate  (cytosol)

343. Lysophospholipase L1 (2-acylglycerophosphoglycerol, n-C18:0) (periplasm) (rxn08815), EC 3.1.1.5
   H2O + 1-Acyl-sn-glycero-3-phosphoglycerol octadecanoyl → H+ + ocdca + Glycerophosphoglycerol  (cytosol)

344. Lysophospholipase L1 (2-acylglycerophosphoglycerol, n-C18:1) (periplasm) (rxn08816), EC 3.1.1.5
   H2O + 1-Acyl-sn-glycero-3-phosphoglycerol octadec-11-enoyl → H+ + Glycerophosphoglycerol + octadecenoate  (cytosol)

345. Lysophospholipase L2 (2-acylglycerophosphotidate, n-C12:0) (rxn08817), EC 3.1.1.5
   H2O + 2-dodecanoyl-sn-glycerol 3-phosphate → H+ + Glycerol-3-phosphate + ddca  (cytosol)

346. Lysophospholipase L2 (2-acylglycerophosphotidate, n-C14:0) (rxn08818), EC 3.1.1.5
   H2O + 2-tetradecanoyl-sn-glycerol 3-phosphate → H+ + Glycerol-3-phosphate + Myristic acid  (cytosol)

347. Lysophospholipase L2 (2-acylglycerophosphotidate, n-C14:1) (rxn08819), EC 3.1.1.5
   H2O + 2-tetradec-7-enoyl-sn-glycerol 3-phosphate → H+ + Glycerol-3-phosphate + tetradecenoate  (cytosol)

348. Lysophospholipase L2 (2-acylglycerophosphotidate, n-C16:0) (rxn08820), EC 3.1.1.5
   H2O + 2-hexadecanoyl-sn-glycerol 3-phosphate → H+ + Glycerol-3-phosphate + Palmitate  (cytosol)

349. Lysophospholipase L2 (2-acylglycerophosphotidate, n-C16:1) (rxn08821), EC 3.1.1.5
   H2O + 2-hexadec-9-enoyl-sn-glycerol 3-phosphate → H+ + Glycerol-3-phosphate + hexadecenoate  (cytosol)

350. Lysophospholipase L2 (2-acylglycerophosphotidate, n-C18:0) (rxn08822), EC 3.1.1.5
   H2O + 2-octadecanoyl-sn-glycerol 3-phosphate → H+ + Glycerol-3-phosphate + ocdca  (cytosol)

351. Lysophospholipase L2 (2-acylglycerophosphotidate, n-C18:1) (rxn08823), EC 3.1.1.5
   H2O + 2-octadec-11-enoyl-sn-glycerol 3-phosphate → H+ + Glycerol-3-phosphate + octadecenoate  (cytosol)

352. Lysophospholipase L2 (2-acylglycerophosphoethanolamine, n-C12:0) (rxn08838), EC 3.1.1.5
   H2O + 2-Acyl-sn-glycero-3-phosphoethanolamine dodecanoyl → H+ + Glycerophosphoethanolamine + ddca  (cytosol)

353. Lysophospholipase L2 (2-acylglycerophosphoethanolamine, n-C14:0) (rxn08839), EC 3.1.1.5
   H2O + 2-Acyl-sn-glycero-3-phosphoethanolamine tetradecanoyl → H+ + Glycerophosphoethanolamine + Myristic acid  (cytosol)

354. Lysophospholipase L2 (2-acylglycerophosphoethanolamine, n-C14:1) (rxn08840), EC 3.1.1.5
   H2O + 2-Acyl-sn-glycero-3-phosphoethanolamine tetradec-7-enoyl → H+ + Glycerophosphoethanolamine + tetradecenoate  (cytosol)

355. Lysophospholipase L2 (2-acylglycerophosphoethanolamine, n-C16:0) (rxn08841), EC 3.1.1.5
   H2O + 2-Acyl-sn-glycero-3-phosphoethanolamine (n-C16:0) → H+ + Palmitate + Glycerophosphoethanolamine  (cytosol)

356. Lysophospholipase L2 (2-acylglycerophosphoethanolamine, n-C16:1) (rxn08842), EC 3.1.1.5
   H2O + 2-Acyl-sn-glycero-3-phosphoethanolamine hexadec-9-enoyl → H+ + Glycerophosphoethanolamine + hexadecenoate  (cytosol)

357. Lysophospholipase L2 (2-acylglycerophosphoethanolamine, n-C18:0) (rxn08843), EC 3.1.1.5
   H2O + 2-Acyl-sn-glycero-3-phosphoethanolamine (n-C18:0) → H+ + Glycerophosphoethanolamine + ocdca  (cytosol)

358. Lysophospholipase L2 (2-acylglycerophosphoethanolamine, n-C18:1) (rxn08844), EC 3.1.1.5
   H2O + 2-Acyl-sn-glycero-3-phosphoethanolamine octadec-11-enoyl → H+ + Glycerophosphoethanolamine + octadecenoate  (cytosol)

359. Lysophospholipase L2 (2-acylglycerophosphoglycerol, n-C12:0) (rxn08845), EC 3.1.1.5
   H2O + 2-Acyl-sn-glycero-3-phosphoglycerol dodecanoyl → H+ + ddca + Glycerophosphoglycerol  (cytosol)

360. Lysophospholipase L2 (2-acylglycerophosphoglycerol, n-C14:0) (rxn08846), EC 3.1.1.5
   H2O + 2-Acyl-sn-glycero-3-phosphoglycerol tetradecanoyl → H+ + Glycerophosphoglycerol + Myristic acid  (cytosol)

361. Lysophospholipase L2 (2-acylglycerophosphoglycerol, n-C14:1) (rxn08847), EC 3.1.1.5
   H2O + 2-Acyl-sn-glycero-3-phosphoglycerol tetradec-7-enoyl → H+ + Glycerophosphoglycerol + tetradecenoate  (cytosol)

362. Lysophospholipase L2 (2-acylglycerophosphoglycerol, n-C16:0) (rxn08848), EC 3.1.1.5
   H2O + 2-Acyl-sn-glycero-3-phosphoglycerol hexadecanoyl → H+ + Palmitate + Glycerophosphoglycerol  (cytosol)

363. Lysophospholipase L2 (2-acylglycerophosphoglycerol, n-C16:1) (rxn08849), EC 3.1.1.5
   H2O + 2-Acyl-sn-glycero-3-phosphoglycerol hexadec-9-enoyl → H+ + Glycerophosphoglycerol + hexadecenoate  (cytosol)

364. Lysophospholipase L2 (2-acylglycerophosphoglycerol, n-C18:0) (rxn08850), EC 3.1.1.5
   H2O + 2-Acyl-sn-glycero-3-phosphoglycerol octadecanoyl → H+ + ocdca + Glycerophosphoglycerol  (cytosol)

365. Lysophospholipase L2 (2-acylglycerophosphoglycerol, n-C18:1) (rxn08851), EC 3.1.1.5
   H2O + 2-Acyl-sn-glycero-3-phosphoglycerol octadec-11-enoyl → H+ + Glycerophosphoglycerol + octadecenoate  (cytosol)

366. Lysyl-tRNA synthetase (rxn08857), EC 6.1.1.6
   ATP + L-Lysine + H+ + tRNA(Lys) → PPi + AMP + L-Lysine-tRNA (Lys)  (cytosol)

367. murein L,D-carboxypeptidase (murein5px4p) (periplasm) (rxn08926), EC 3.4.17.13
   H2O + two disacharide linked murein units, pentapeptide crosslinked tetrapeptide (A2pm->D-ala) (middle of chain) ⇌ Ala-Ala + two disacharide linked murein units, tripeptide crosslinked tetrapeptide (A2pm->D-ala) (middle of chain)  (cytosol)

368. murein L,D-carboxypeptidase (murein5p5p) (periplasm) (rxn08928), EC 3.4.17.13
   H2O + two linked disacharide pentapeptide murein units (uncrosslinked, middle of chain) ⇌ Ala-Ala + two linked disacharide pentapeptide and tripeptide murein units (uncrosslinked, middle of chain)  (cytosol)

369. murein L,D-carboxypeptidase (murein5px3p) (periplasm) (rxn08930), EC 3.4.17.13
   H2O + two disacharide linked murein units, pentapeptide corsslinked tripeptide (A2pm->A2pm) (middle of chain) ⇌ Ala-Ala + two disacharide linked murein units, tripeptide crosslinked tripeptide (A2pm->A2pm) (middle of chain)  (cytosol)

370. 5'-nucleotidase (dIMP) (rxn09010), EC 3.1.3.5
   H2O + dIMP → Phosphate + H+ + Deoxyinosine  (cytosol)

371. polyphosphate kinase (rxn09176), EC 2.7.4.1
   ATP + Phosphate + H+ ⇌ ADP + PPi  (cytosol)

372. UDP-N-acetyl-D-glucosamine pyrophosphohydrolase (periplasm) (rxn09341), EC 3.6.1.45
   H2O + UDP-N-acetylglucosamine → UMP + N-Acetyl-D-glucosamine1-phosphate  (cytosol)

373. UDP-N-acetylglucosamine diphosphorylase (rxn09486), EC 2.7.7.23
   UTP + N-Acetyl-D-glucosamine1-phosphate ⇌ PPi + UDP-N-acetyl-D-galactosamine  (cytosol)

374. UDP-N-acetyl-D-galactosamine pyrophosphohydrolase (periplasm) (rxn09340), EC 3.6.1.45
   H2O + UDP-N-acetyl-D-galactosamine → UMP + N-Acetyl-D-galactosamine 1-phosphate  (cytosol)

375. ATP:N-acetyl-D-glucosamine 1-phosphotransferase (rxn13990), EC 2.7.1.162
   ATP + N-Acetyl-D-glucosamine ⇌ ADP + N-Acetyl-D-glucosamine1-phosphate  (cytosol)

376. UDPgalactose pyrophosphohydrolase (rxn09348), EC 3.6.1.45
   H2O + UDP-galactose → UMP + D-Galactose 1-phosphate  (cytosol)

377. UDP-D-glucuronate pyrophosphohydrolase (periplasm) (rxn09355), EC 3.6.1.45
   H2O + UDPglucuronate → UMP + D-Glucuronate 1-phosphate  (cytosol)

378. L-sorbitol dehydrogenase (L-sorbose-producing) (rxn09395), EC 1.1.1.14
   NADH + H+ + L-Sorbose → NAD + D-Gulitol  (cytosol)

379. glutamate-5-semialdehyde dehydrogenase (rxn09412), EC 1.2.1.41
   NADH + L-Glutamyl 5-phosphate ⇌ NAD + Phosphate + L-Glutamate5-semialdehyde  (cytosol)

380. fatty-acid--CoA ligase (n-C26:0), peroxisomal (rxn09445), EC 6.2.1.3
   ATP + CoA + H+ + hexacosanoate → PPi + AMP + Hexacosanoyl-CoA  (cytosol)

381. fatty-acid--CoA ligase (n-C24:0), peroxisomal (rxn09446), EC 6.2.1.3
   ATP + CoA + H+ + tetracosanoate → PPi + AMP + Lignoceroyl-CoA  (cytosol)

382. fatty-acid--CoA ligase (octadecynoate) (rxn09447), EC 6.2.1.3
   ATP + CoA + H+ + octadecynoate → PPi + AMP + Octadecynoyl-CoA  (cytosol)

383. 3-hydroxyacyl-CoA dehydratase (3-hydroxyhexacosyl-CoA), peroxisomal (rxn09473), EC 4.2.1.17
   H2O + trans-Hexacos-2-enoyl-CoA ⇌ (S)-3-Hydroxyhexacosyl-CoA  (cytosol)

384. biotin synthase (rxn09531), EC 2.8.1.6
   S + Dethiobiotin → 2 H+ + BIOT  (cytosol)

385. mevalonate kinase (utp) (rxn09614), EC 2.7.1.36
   UTP + Mevalonic acid → UDP + 5-phosphomevalonate  (cytosol)

386. 4-amino-5-hydroxymethyl-2-methylpyrimidine synthetase (rxn09633)
   AIR → Phosphate + Glycolaldehyde + Toxopyrimidine  (cytosol)

387. cytosine 5-methyltransferase (rxn09888), EC 2.1.1.37
   S-Adenosyl-L-methionine + Cytosine → S-Adenosyl-homocysteine + H+ + 5-Methylcytosine  (cytosol)

388. dihydroxy-acid dehydratase (2,3-dihydroxy-3-methylpentanoate) (rxn09889), EC 4.2.1.9
   2,3-Dihydroxy-3-methylvalerate → H2O + (R)-2-Oxo-3-methylpentanoate  (cytosol)

389. xylan 1,4-beta-xylosidase (rxn09995), EC 3.2.1.37
   H2O + 1,4-beta-D-Xylan ⇌ Xylose  (cytosol)

390. dCMP deaminase (CMP) (rxn10054), EC 3.5.4.12
   H2O + CMP + H+ → NH3 + UMP  (cytosol)

391. NAD kinase (GTP) (rxn10056), EC 2.7.1.23
   NAD + GTP → NADP + GDP  (cytosol)

392. NAD kinase (dGTP) (rxn10058), EC 2.7.1.23
   NAD + dGTP → NADP + dGDP  (cytosol)

393. rxn90002, EC 2.7.2.3
   H+ + 3-Phosphoglycerate + dGTP ⇌ 1,3-Bisphospho-D-glycerate + dGDP  (cytosol)

394. rxn90003, EC 2.7.2.3
   H+ + dATP + 3-Phosphoglycerate ⇌ dADP + 1,3-Bisphospho-D-glycerate  (cytosol)

395. NAD kinase (dTTP) (rxn10060), EC 2.7.1.23
   NAD + TTP → NADP + dTDP  (cytosol)

396. 2,3-diketo-5-methylthio-1-phosphopentane degradation reaction (rxn10075)
   3 H2O + 2,3-diketo5-methylthio-1-phosphopentane → Phosphate + Formate + 7 H+ + 4-methylthio 2-oxobutyrate  (cytosol)

397. Phosphatidylglycerol phosphate phosphatase (Ecoli) (rxn10107), EC 3.1.3.27
   H2O + Phosphatidylglycerophosphate → Phosphate + H+ + Phospatidylglycerol (Ecoli)  (cytosol)

398. CDP-glycerol:poly(glycerophosphate) glycerophosphotransferase (rxn10192), EC 2.7.8.12
   45 CDPglycerol + N-Acetyl-beta-D-mannosaminyl-1,4-N-acetyl-D- glucosaminyldiphosphoundecaprenol → 45 CMP + Prenol-45n teichoic acid  (cytosol)

399. Poly(glycerol-phosphate) alpha-glucosyltransferase (rxn10193), EC 2.4.1.52
   45 UDP-glucose + Prenol-45n teichoic acid → 45 UDP + Prenol-45n teichoic acid-glucose substituted  (cytosol)

400. palmitoyl-1-acylglycerol-3-phosphate O-acyltransferase (rxn10211), EC 2.3.1.51
   Palmitoyl-CoA + 1-hexadecanoyl-sn-glycerol 3-phosphate → CoA + 1,2-dihexadecanoyl-sn-glycerol 3-phosphate  (cytosol)

401. myristoyl-1-acylglycerol-3-phosphate O-acyltransferase (rxn10212), EC 2.3.1.51
   Myristoyl-CoA + 1-tetradecanoyl-sn-glycerol 3-phosphate → CoA + 1,2-ditetradecanoyl-sn-glycerol 3-phosphate  (cytosol)

402. isoheptadecanoyl-phosphatidylserine decarboxylase (rxn10232), EC 4.1.1.65
   CO2 + Diisoheptadecanoylphosphatidylethanolamine → 2 H+ + Diisoheptadecanoylphosphatidylserine  (cytosol)

403. anteisoheptadecanoyl-phosphatidylserine decarboxylase (rxn10233), EC 4.1.1.65
   CO2 + Dianteisoheptadecanoylphosphatidylethanolamine → 2 H+ + Dianteisoheptadecanoylphosphatidylserine  (cytosol)

404. isotetradecanoyl-phosphatidylserine decarboxylase (rxn10234), EC 4.1.1.65
   CO2 + Diisotetradecanoylphosphatidylethanolamine → 2 H+ + Diisotetradecanoylphosphatidylserine  (cytosol)

405. isopentadecanoyl-phosphatidylserine decarboxylase (rxn10235), EC 4.1.1.65
   CO2 + Diisopentadecanoylphosphatidylethanolamine → 2 H+ + Diisopentadecanoylphosphatidylserine  (cytosol)

406. anteisopentadecanoyl-phosphatidylserine decarboxylase (rxn10236), EC 4.1.1.65
   CO2 + Dianteisopentadecanoylphosphatidylethanolamine → 2 H+ + Dianteisopentadecanoylphosphatidylserine  (cytosol)

407. isohexadecanoyl-phosphatidylserine decarboxylase (rxn10237), EC 4.1.1.65
   CO2 + Diisohexadecanoylphosphatidylethanolamine → 2 H+ + Diisohexadecanoylphosphatidylserine  (cytosol)

408. isoheptadecanoyl-Diacylglycerol kinase (rxn10253), EC 2.7.1.107
   ATP + 1,2-Diisoheptadecanoyl-sn-glycerol → ADP + 1,2-diisoheptadecanoyl-sn-glycerol 3-phosphate  (cytosol)

409. anteisoheptadecanoyl-Diacylglycerol kinase (rxn10254), EC 2.7.1.107
   ATP + 1,2-Dianteisoheptadecanoyl-sn-glycerol → ADP + 1,2-dianteisoheptadecanoyl-sn-glycerol 3-phosphate  (cytosol)

410. isotetradecanoyl-Diacylglycerol kinase (rxn10255), EC 2.7.1.107
   ATP + 1,2-Diisotetradecanoyl-sn-glycerol → ADP + 1,2-diisotetradecanoyl-sn-glycerol 3-phosphate  (cytosol)

411. isopentadecanoyl-Diacylglycerol kinase (rxn10256), EC 2.7.1.107
   ATP + 1,2-Diisopentadecanoyl-sn-glycerol → ADP + 1,2-diisopentadecanoyl-sn-glycerol 3-phosphate  (cytosol)

412. anteisopentadecanoyl-Diacylglycerol kinase (rxn10257), EC 2.7.1.107
   ATP + 1,2-Dianteisopentadecanoyl-sn-glycerol → ADP + 1,2-dianteisopentadecanoyl-sn-glycerol 3-phosphate  (cytosol)

413. isohexadecanoyl-Diacylglycerol kinase (rxn10258), EC 2.7.1.107
   ATP + 1,2-Diisohexadecanoyl-sn-glycerol → ADP + 1,2-diisohexadecanoyl-sn-glycerol 3-phosphate  (cytosol)

414. palmitoyl-lipoteichoic acid synthesis (n=24), linked, unsubstituted (rxn10289), EC 2.7.8.12
   24 CDPglycerol + Diglucosyl-1,2 dipalmitoylglycerol → 24 CMP + Palmitoyllipoteichoic acid (n=24), linked, unsubstituted  (cytosol)

415. palmitoyl-lipoteichoic acid synthesis (n=24), linked, glucose substituted (rxn10298), EC 2.4.1.52
   24 UDP-glucose + Palmitoyllipoteichoic acid (n=24), linked, unsubstituted → 24 UDP + Palmitoyllipoteichoic acid (n=24), linked, glucose substituted  (cytosol)

416. myristoyl-lipoteichoic acid synthesis (n=24), linked, unsubstituted (rxn10290), EC 2.7.8.12
   24 CDPglycerol + Diglucosyl-1,2 dimyristoylglycerol → 24 CMP + Myristoyllipoteichoic acid (n=24), linked, unsubstituted  (cytosol)

417. myristoyl-lipoteichoic acid synthesis (n=24), linked, glucose substituted (rxn10299), EC 2.4.1.52
   24 UDP-glucose + Myristoyllipoteichoic acid (n=24), linked, unsubstituted → 24 UDP + Myristoyllipoteichoic acid (n=24), linked, glucose substituted  (cytosol)

418. stearoyl-lipoteichoic acid synthesis (n=24), linked, unsubstituted (rxn10291), EC 2.7.8.12
   24 CDPglycerol + Diglucosyl-1,2 distearoylglycerol → 24 CMP + Stearoyllipoteichoic acid (n=24), linked, unsubstituted  (cytosol)

419. stearoyl-lipoteichoic acid synthesis (n=24), linked, glucose substituted (rxn10300), EC 2.4.1.52
   24 UDP-glucose + Stearoyllipoteichoic acid (n=24), linked, unsubstituted → 24 UDP + Stearoyllipoteichoic acid (n=24), linked, glucose substituted  (cytosol)

420. isoheptadecanoyl-lipoteichoic acid synthesis (n=24), linked, unsubstituted (rxn10292), EC 2.7.8.12
   24 CDPglycerol + Diglucosyl-1,2 diisoheptadecanoylglycerol → 24 CMP + Isoheptadecanoyllipoteichoic acid (n=24), linked, unsubstituted  (cytosol)

421. isoheptadecanoyl-lipoteichoic acid synthesis (n=24), linked, glucose substituted (rxn10301), EC 2.4.1.52
   24 UDP-glucose + Isoheptadecanoyllipoteichoic acid (n=24), linked, unsubstituted → 24 UDP + Isoheptadecanoyllipoteichoic acid (n=24), linked, glucose substituted  (cytosol)

422. anteisoheptadecanoyl-lipoteichoic acid synthesis (n=24), linked, unsubstituted (rxn10293), EC 2.7.8.12
   24 CDPglycerol + Diglucosyl-1,2 dianteisoheptadecanoylglycerol → 24 CMP + Anteisoheptadecanoyllipoteichoic acid (n=24), linked, unsubstituted  (cytosol)

423. anteisoheptadecanoyl-lipoteichoic acid synthesis (n=24), linked, glucose substituted (rxn10302), EC 2.4.1.52
   24 UDP-glucose + Anteisoheptadecanoyllipoteichoic acid (n=24), linked, unsubstituted → 24 UDP + Anteisoheptadecanoyllipoteichoic acid (n=24), linked, glucose substituted  (cytosol)

424. isotetradecanoyl-lipoteichoic acid synthesis (n=24), linked, unsubstituted (rxn10294), EC 2.7.8.12
   24 CDPglycerol + Diglucosyl-1,2 diisotetradecanoylglycerol → 24 CMP + Isotetradecanoyllipoteichoic acid (n=24), linked, unsubstituted  (cytosol)

425. isotetradecanoyl-lipoteichoic acid synthesis (n=24), linked, glucose substituted (rxn10303), EC 2.4.1.52
   24 UDP-glucose + Isotetradecanoyllipoteichoic acid (n=24), linked, unsubstituted → 24 UDP + Isotetradecanoyllipoteichoic acid (n=24), linked, glucose substituted  (cytosol)

426. isopentadecanoyl-lipoteichoic acid synthesis (n=24), linked, unsubstituted (rxn10295), EC 2.7.8.12
   24 CDPglycerol + Diglucosyl-1,2 diisopentadecanoylglycerol → 24 CMP + Isopentadecanoyllipoteichoic acid (n=24), linked, unsubstituted  (cytosol)

427. isopentadecanoyl-lipoteichoic acid synthesis (n=24), linked, glucose substituted (rxn10304), EC 2.4.1.52
   24 UDP-glucose + Isopentadecanoyllipoteichoic acid (n=24), linked, unsubstituted → 24 UDP + Isopentadecanoyllipoteichoic acid (n=24), linked, glucose substituted  (cytosol)

428. anteisopentadecanoyl-lipoteichoic acid synthesis (n=24), linked, unsubstituted (rxn10296), EC 2.7.8.12
   24 CDPglycerol + Diglucosyl-1,2 dianteisopentadecanoylglycerol → 24 CMP + Anteisopentadecanoyllipoteichoic acid (n=24), linked, unsubstituted  (cytosol)

429. anteisopentadecanoyl-lipoteichoic acid synthesis (n=24), linked, glucose substituted (rxn10305), EC 2.4.1.52
   24 UDP-glucose + Anteisopentadecanoyllipoteichoic acid (n=24), linked, unsubstituted → 24 UDP + Anteisopentadecanoyllipoteichoic acid (n=24), linked, glucose substituted  (cytosol)

430. isohexadecanoyl-lipoteichoic acid synthesis (n=24), linked, unsubstituted (rxn10297), EC 2.7.8.12
   24 CDPglycerol + Diglucosyl-1,2 diisohexadecanoylglycerol → 24 CMP + Isohexadecanoyllipoteichoic acid (n=24), linked, unsubstituted  (cytosol)

431. isohexadecanoyl-lipoteichoic acid synthesis (n=24), linked, glucose substituted (rxn10306), EC 2.4.1.52
   24 UDP-glucose + Isohexadecanoyllipoteichoic acid (n=24), linked, unsubstituted → 24 UDP + Isohexadecanoyllipoteichoic acid (n=24), linked, glucose substituted  (cytosol)

432. S-Adenosyl-L-methionine:tRNA (uracil-5-)-methyltransferase (rxn11547), EC 2.1.1.35
   S-Adenosyl-L-methionine + tRNA uridine → S-Adenosyl-homocysteine + H+ + tRNA containing thymine  (cytosol)

433. S-Adenosyl-L-methionine:tRNA (guanine-N1-)-methyltransferase (rxn11548), EC 2.1.1.31
   S-Adenosyl-L-methionine + tRNA guanine → S-Adenosyl-homocysteine + H+ + tRNA containing N1-methylguanine  (cytosol)

434. S-Adenosyl-L-methionine:tRNA (guanine-N7-)-methyltransferase (rxn11550), EC 2.1.1.33
   S-Adenosyl-L-methionine + tRNA guanine → S-Adenosyl-homocysteine + tRNA containing N7-methylguanine  (cytosol)

435. rxn11599, EC 3.5.2.6
   H2O + Penicillin G → H+ + Benzylpenicilloic acid  (cytosol)

436. S-Adenosyl-L-methionine:tRNA (uracil-5-)-methyltransferase (rxn11951), EC 2.1.1.35
   S-Adenosyl-L-methionine + tRNA UpsiC → S-Adenosyl-homocysteine + H+ + tRNA TpsiC  (cytosol)

437. ferrochelatase (rxn12218)
   Fe2+ + Protoporphyrin ⇌ Heme + 2 H+  (cytosol)

438. adenine phosphoribosyltransferase (rxn12778), EC 2.4.2.7
   PPi + AICAR ⇌ PRPP + C04051  (cytosol)

439. Gly-Cys aminopeptidase (rxn12844), EC 3.4.11.2
   H2O + Gly-Cys → Glycine + L-Cysteine  (cytosol)

440. Gly-Leu aminopeptidase (rxn12845), EC 3.4.11.2
   H2O + Gly-Leu → Glycine + L-Leucine  (cytosol)

441. Gly-Phe aminopeptidase (rxn12846), EC 3.4.11.2
   H2O + Gly-Phe → Glycine + L-Phenylalanine  (cytosol)

442. Gly-Try aminopeptidase (rxn12847), EC 3.4.11.2
   H2O + Gly-Tyr → Glycine + L-Tyrosine  (cytosol)

443. 3-Hydroxybutyryl-CoA-hydratase (rxn13420)
   H2O + Crotonyl-CoA ⇌ 3-Hydroxybutyryl-CoA  (cytosol)

444. 3-Hydroxybutyryl-CoA-reductase (rxn13421)
   NAD + 3-Hydroxybutyryl-CoA ⇌ NADH + H+ + Acetoacetyl-CoA  (cytosol)

445. ferredoxin-NADP reductase (rxn13705), EC 1.18.1.2
   NADP + H+ + ferrodoxin (reduced form 4:2) ⇌ NADPH + ferrodoxin (oxidized form 4:2)  (cytosol)

446. Peptidoglycan subunit synthesis (rxn13936)
   2 Undecaprenyl-diphospho-N-acetylmuramoyl--N-acetylglucosamine-L-ala-D-glu-meso-2-6-diaminopimeloyl-D-ala-D-ala → 2 H+ + 2 Bactoprenyl diphosphate + two linked disacharide pentapeptide murein units (uncrosslinked, middle of chain)  (cytosol)

447. Alditol:NAD+ 1-oxidoreductase (rxn06252), EC 1.1.1.21
   NADH + H+ + Aldose → NAD + Alditol  (cytosol)

448. Alditol:NADP+ 1-oxidoreductase (rxn06253), EC 1.1.1.21
   NADP + Alditol ⇌ NADPH + H+ + Aldose  (cytosol)

449. flavodoxin reductase (NADPH) (rxn08519), EC 1.18.1.2
   NADPH + H+ + flavodoxin (oxidized) ⇌ NADP + flavodoxin (reduced)  (cytosol)

450. ribonucleoside-triphosphate reductase (ATP) (flavodoxin) (rxn09235)
   ATP + flavodoxin (reduced) ⇌ H2O + dATP + flavodoxin (oxidized)  (cytosol)

451. ribonucleoside-triphosphate reductase (CTP) (flavodoxin) (rxn09237)
   CTP + flavodoxin (reduced) ⇌ H2O + dCTP + flavodoxin (oxidized)  (cytosol)